A KEGG organism pathway
Organism: Methylocapsa sp. D3K7 (Prokaryotes > Bacteria > Alphaproteobacteria > Methylocapsa)
Derived from the reference map by orthology, which does not show that the pathway is active here.

Reactions:
  Squalene <=> Diploptene (R07322, EC 5.4.99.17). Catalysed by squalene-hopene/tetraprenyl-beta-curcumene cyclase: shc (QEV83_07965).
  Squalene => Diplopterol. Squalene + H2O <=> Diplopterol (R07323, EC 4.2.1.129). Catalysed by squalene-hopene/tetraprenyl-beta-curcumene cyclase: shc.

This pathway is Sesquiterpenoid and triterpenoid biosynthesis - Methylocapsa sp. D3K7.
KEGG pathway medk00909
Class: Metabolism > Metabolism of terpenoids and polyketides

Sesquiterpenoids (C15 terpenoids) are a group of terpenoids consisting of three isoprene units. They are derive from farnesyl diphosphate (FPP) and can be cyclized to produce various skeletal structures. Sesquiterpenoid biosynthesis begins with the loss of diphosphate from FPP under the action of sesquiterpene synthesis enzymes, generating an allylic cation that is highly susceptible to intramolecular attacks. Cyclization of the farnesyl cation may take place onto either of the remaining double bonds with the result that 6-, 10-, or 11-membered rings may be formed. Many sesquiterpenoids have been isolated from plants, fungi, marine organisms, and Streptomyces species. This map shows a few examples of acyclic and cyclic sesquiterpenoids.
